Membrane Metabolism in Phaeodactylibacter xiamenensis KD52
Subsystem of EMBL GEMs Phaeodactylibacter xiamenensis KD52, a genome-scale metabolic model of Phaeodactylibacter xiamenensis KD52. It holds 13 reactions and 2 genes.
The model file names no subsystems; reactions are grouped by the subsystem or pathway that their identifiers have in BiGG, VMH, KEGG or MetaCyc, so a group may be only a fragment of its pathway.

- 3 H+ + (S)-Methylmalonyl-CoA + 2 Nicotinamide adenine dinucleotide phosphate - reduced + Arachidic acid → CO2 + Coenzyme A + H2O + 2 Nicotinamide adenine dinucleotide phosphate + Methyl behenic acid in the cytosol. FASm220, encoded by WP_081969014.1.
- 3 H+ + (S)-Methylmalonyl-CoA + 2 Nicotinamide adenine dinucleotide phosphate - reduced + Methyl behenic acid → CO2 + Coenzyme A + H2O + 2 Nicotinamide adenine dinucleotide phosphate + Dimethyl lignoceric acid in the cytosol. FASm240, encoded by WP_081969014.1.
- 3 H+ + (S)-Methylmalonyl-CoA + 2 Nicotinamide adenine dinucleotide phosphate - reduced + Dimethyl lignoceric acid → CO2 + Coenzyme A + H2O + 2 Nicotinamide adenine dinucleotide phosphate + Tri-methyl hexacosanoate in the cytosol. FASm260, encoded by WP_081969014.1.
- 3 H+ + (S)-Methylmalonyl-CoA + 2 Nicotinamide adenine dinucleotide phosphate - reduced + Tri-methyl hexacosanoate → CO2 + Coenzyme A + H2O + 2 Nicotinamide adenine dinucleotide phosphate + Tetra-methyl octacosanoate in the cytosol. FASm280, encoded by WP_081969014.1.
- 2 H+ + 2 Tetra-methyl octacosanoate + Phthiocerol A → 2 H2O + Phthiocerol dimycocerosate A (Mtb) in the cytosol. PDIMAS, encoded by WP_044228493.1.
- 5 L Glutamyl L alanine → L-Alanine + 5-Oxoproline in the cytosol. GGLUCT2, no gene assigned.
- Acyl carrier protein + Arachidyl coenzyme A ⇌ Coenzyme A + Eicosanoyl-ACP (n-C20:0) in the cytosol. ARACHTA, no gene assigned.
- 14 H+ + 2 Malonyl-CoA + 2 (S)-Methylmalonyl-CoA + 10 Nicotinamide adenine dinucleotide phosphate - reduced + Eicosanoyl-ACP (n-C20:0) → 2 CO2 + 4 Coenzyme A + 5 H2O + 10 Nicotinamide adenine dinucleotide phosphate + Phthiocerol precursor bound ACP in the cytosol. PREPTHS, no gene assigned.
- H2O + Phthiocerol precursor bound ACP → Acyl carrier protein + H+ + Phthiocerol precursor in the cytosol. PREPHACPH, no gene assigned.
- Acyl carrier protein + Phthiocerol precursor bound coenzyme A ⇌ Coenzyme A + Phthiocerol precursor bound ACP in the cytosol. PREPTTA, no gene assigned.
- ATP + Coenzyme A + Phthiocerol precursor → AMP + Diphosphate + Phthiocerol precursor bound coenzyme A in the cytosol. FACOALPREPH, encoded by WP_044228493.1.
- H+ + Phthiocerol precursor → CO2 + Phthiodolone in the cytosol. PHTHDLS, no gene assigned.
- S-Adenosyl-L-methionine + Nicotinamide adenine dinucleotide phosphate - reduced + Phthiodolone → S-Adenosyl-L-homocysteine + Nicotinamide adenine dinucleotide phosphate + Phthiocerol A in the cytosol. PHTHS, no gene assigned.

Genes: WP_044228493.1, WP_081969014.1